Organism: Lotus japonicus
Source: MapMan bin assignment (PLAZA 5.0)

Serine decarboxylase (1):
Lj6g0013354

Kinase (1):
Lj1g0004272

CTP:phosphorylethanolamine cytidylyltransferase (2):
Lj1g0019495, Lj4g0005771

Aminoalcohol phosphotransferase (2):
Lj2g0013424, Lj4g0001140

MapMan bin: Lipid metabolism > glycerolipid biosynthesis > phosphatidylethanolamine > CDP-ethanolamine pathway
Identifier: 5.2.4.1
Parent bin: Lipid metabolism > glycerolipid biosynthesis > phosphatidylethanolamine
Child terms with annotated genes: Lipid metabolism > glycerolipid biosynthesis > phosphatidylethanolamine > CDP-ethanolamine pathway > serine decarboxylase (1); Lipid metabolism > glycerolipid biosynthesis > phosphatidylethanolamine > CDP-ethanolamine pathway > ethanolamine kinase (1); Lipid metabolism > glycerolipid biosynthesis > phosphatidylethanolamine > CDP-ethanolamine pathway > CTP:phosphorylethanolamine cytidylyltransferase (2); Lipid metabolism > glycerolipid biosynthesis > phosphatidylethanolamine > CDP-ethanolamine pathway > aminoalcohol phosphotransferase (2)
